Protein homeostasis > ubiquitin-proteasome system > N-degron pathways > Ac/N-degron pathway > Doa10 E3 ubiquitin ligase complex > E3 ubiquitin ligase component Doa10
Solanum tuberosum, MapMan bin assignment (PLAZA 5.0)

Identifier: 19.2.1.1.1.1
Parent bin: Protein homeostasis > ubiquitin-proteasome system > N-degron pathways > Ac/N-degron pathway > Doa10 E3 ubiquitin ligase complex

Genes assigned to this bin (1):
- LOC102585474 (probable E3 ubiquitin ligase SUD1)
